One CAZy family.
Mechanism: Retaining a
Clan: GH-T
3D Structure Status: ( β / α ) 7 barrel
Catalytic Nucleophile/Base: Glu
Catalytic Proton Donor: Asp

Activities (name, then the residues and bonds around the reacting bond, then the reactant):
EC 3.2.1.1: amylose endo-a-1,4-glucosidase aDGlcp 1,4 aDGlcp 1,4 aDGlcp 1,4 aDGlcp H2O
EC 3.2.1.41: pullulan endo-a-1,6-glucosidase aDGlcp 1,4 aDGlcp 1,6 aDGlcp 1,4 aDGlcp H2O
Characterized enzymes:
amylopullulanase (Pcal-apu; Pcal_1616), EC 3.2.1.1, 3.2.1.41 - URL URL Pyrobaculum calidifontis JCM 11548; GenBank ABO09033.1; UniProt A3MWL6
amylopullulanase (Apu; PFAPU; Apu-Pf; PF1935; PF1935*) (Amy57B), EC 3.2.1.1, 3.2.1.41 - Pyrococcus furiosus DSM 3638; GenBank AAL82059.1; UniProt O30772, Q3HUR3, Q8TZQ1
amylopullulanase (PulPY; PYCH_17120), EC 3.2.1.1, 3.2.1.41 - Pyrococcus yayanosii CH1; GenBank AEH25371.1; UniProt F8AHK0
amylopullulanase (ApuA), EC 3.2.1.1, 3.2.1.41 - Thermococcus hydrothermalis AL662; GenBank AAD28552.1; UniProt Q9Y8I8
amylopullulanase (Apu-Tk; TK1774), EC 3.2.1.1, 3.2.1.41 - Thermococcus kodakarensis KOD1; GenBank BAD85963.1; UniProt Q5JJ55
amylopullulanase (Apu; TLAPU), EC 3.2.1.1, 3.2.1.41 - Thermococcus litoralis; GenBank BAC10983.1; UniProt Q8NKS8
amylopullulanase (TsiApu; Apu-Ts), EC 3.2.1.1, 3.2.1.41 - Thermococcus sp. HJ21; GenBank ACJ03924.1; UniProt B6SED6
amylopullulanase (AaApu; APU_Aquae; Aq_720), EC 3.2.1.1, 3.2.1.41 - Aquifex aeolicus VF5; GenBank AAC06900.1; UniProt O66934; PDB 8ZYI, 9IHT, 9IHU, 9IHV, 9IHW, 9IHX, 9II0, 9II1, 9JLQ, 9JLR, 9JLS, 9JLT, 9JLU, 9JLV, 9JLW, 9JLX, 9K7C, 9K7D, 9KYP, 9KYQ, 9KYR
amylopullulanase (Apu; CEApu; CSE_07380), EC 3.2.1.1, 3.2.1.41 - Caldisericum exile AZM16c01; GenBank BAL80864.1; UniProt A0A7U6GEE7
pullulanase (Dtur_0675), EC 3.2.1.41 - Dictyoglomus turgidum DSM 6724; GenBank ACK41960.1; UniProt B8DZM7

Together, these records describe Glycoside Hydrolase family GH57_2.